Lelliottia_amnigena_S31_bc31__testmultiplegenomes_RAST_fbamodel_SEED_model (TheMEMOLab/SalmonMicrobialGenomeAtlas_SMGA): Transport (part 3 of 4)
Organism: Lelliottia amnigena
203 reactions and 652 genes.
The model file names no subsystems; reactions are grouped by the subsystem or pathway that their identifiers have in BiGG, VMH, KEGG or MetaCyc, so a group may be only a fragment of its pathway.

125. Mercury (Hg+2) ABC transporter (periplasm)
   H2O [cytosol_0] + ATP [cytosol_0] + Hg2+ [cytosol_0] => ADP [cytosol_0] + Phosphate [cytosol_0] + H+ [cytosol_0] + Hg2+ [extracellular_0]
   Genes: Lelliottia_amnigena_S31_bc31__testmultiplegenomes.RAST.CDS.440 or Lelliottia_amnigena_S31_bc31__testmultiplegenomes.RAST.CDS.5496 or Lelliottia_amnigena_S31_bc31__testmultiplegenomes.RAST.CDS.438 or Lelliottia_amnigena_S31_bc31__testmultiplegenomes.RAST.CDS.5504 or Lelliottia_amnigena_S31_bc31__testmultiplegenomes.RAST.CDS.439 or Lelliottia_amnigena_S31_bc31__testmultiplegenomes.RAST.CDS.446 or Lelliottia_amnigena_S31_bc31__testmultiplegenomes.RAST.CDS.448 or Lelliottia_amnigena_S31_bc31__testmultiplegenomes.RAST.CDS.444 or Lelliottia_amnigena_S31_bc31__testmultiplegenomes.RAST.CDS.2683 or Lelliottia_amnigena_S31_bc31__testmultiplegenomes.RAST.CDS.5500 or Lelliottia_amnigena_S31_bc31__testmultiplegenomes.RAST.CDS.2682 or Lelliottia_amnigena_S31_bc31__testmultiplegenomes.RAST.CDS.445 or Lelliottia_amnigena_S31_bc31__testmultiplegenomes.RAST.CDS.5499 or Lelliottia_amnigena_S31_bc31__testmultiplegenomes.RAST.CDS.447 or Lelliottia_amnigena_S31_bc31__testmultiplegenomes.RAST.CDS.437 or Lelliottia_amnigena_S31_bc31__testmultiplegenomes.RAST.CDS.5498 or Lelliottia_amnigena_S31_bc31__testmultiplegenomes.RAST.CDS.2684 or Lelliottia_amnigena_S31_bc31__testmultiplegenomes.RAST.CDS.5502 or Lelliottia_amnigena_S31_bc31__testmultiplegenomes.RAST.CDS.5501 or Lelliottia_amnigena_S31_bc31__testmultiplegenomes.RAST.CDS.441

126. D-malate transport in via proton symport
   H+ [extracellular_0] + D-Malate [extracellular_0] <=> H+ [cytosol_0] + D-Malate [cytosol_0]
   Genes: Lelliottia_amnigena_S31_bc31__testmultiplegenomes.RAST.CDS.2598 or Lelliottia_amnigena_S31_bc31__testmultiplegenomes.RAST.CDS.2597

127. ATP phosphohydrolase polar amino acid importing, EC 3.6.3.21, 3.A.1.3.-
   H2O [cytosol_0] + ATP [cytosol_0] + L-Arginine [extracellular_0] => ADP [cytosol_0] + Phosphate [cytosol_0] + L-Arginine [cytosol_0] + H+ [cytosol_0]
   Genes: Lelliottia_amnigena_S31_bc31__testmultiplegenomes.RAST.CDS.5918 or (Lelliottia_amnigena_S31_bc31__testmultiplegenomes.RAST.CDS.5915 or Lelliottia_amnigena_S31_bc31__testmultiplegenomes.RAST.CDS.5914) or (Lelliottia_amnigena_S31_bc31__testmultiplegenomes.RAST.CDS.5920 or Lelliottia_amnigena_S31_bc31__testmultiplegenomes.RAST.CDS.5919) or (Lelliottia_amnigena_S31_bc31__testmultiplegenomes.RAST.CDS.5917 or Lelliottia_amnigena_S31_bc31__testmultiplegenomes.RAST.CDS.5916) or Lelliottia_amnigena_S31_bc31__testmultiplegenomes.RAST.CDS.5921

128. monosaccharide transporting ATPase, EC 3.6.3.17
   H2O [cytosol_0] + ATP [cytosol_0] + D-Ribose [extracellular_0] => ADP [cytosol_0] + Phosphate [cytosol_0] + H+ [cytosol_0] + D-Ribose [cytosol_0]
   Genes: (Lelliottia_amnigena_S31_bc31__testmultiplegenomes.RAST.CDS.2226 or Lelliottia_amnigena_S31_bc31__testmultiplegenomes.RAST.CDS.2229 or Lelliottia_amnigena_S31_bc31__testmultiplegenomes.RAST.CDS.2228 or Lelliottia_amnigena_S31_bc31__testmultiplegenomes.RAST.CDS.2227) or (Lelliottia_amnigena_S31_bc31__testmultiplegenomes.RAST.CDS.2230 or Lelliottia_amnigena_S31_bc31__testmultiplegenomes.RAST.CDS.2231) or (Lelliottia_amnigena_S31_bc31__testmultiplegenomes.RAST.CDS.2220 or Lelliottia_amnigena_S31_bc31__testmultiplegenomes.RAST.CDS.2221) or (Lelliottia_amnigena_S31_bc31__testmultiplegenomes.RAST.CDS.2222 or Lelliottia_amnigena_S31_bc31__testmultiplegenomes.RAST.CDS.2225 or Lelliottia_amnigena_S31_bc31__testmultiplegenomes.RAST.CDS.2223 or Lelliottia_amnigena_S31_bc31__testmultiplegenomes.RAST.CDS.2224)

129. Hypoxanthine ion-coupled transport
   H+ [extracellular_0] + HYXN [extracellular_0] <=> H+ [cytosol_0] + HYXN [cytosol_0]
   Genes: Lelliottia_amnigena_S31_bc31__testmultiplegenomes.RAST.CDS.1662

130. sulfoacetate transport via ABC system
   H2O [cytosol_0] + ATP [cytosol_0] + Sulfoacetate [extracellular_0] => ADP [cytosol_0] + Phosphate [cytosol_0] + H+ [cytosol_0] + Sulfoacetate [cytosol_0]
   Genes: Lelliottia_amnigena_S31_bc31__testmultiplegenomes.RAST.CDS.5750 or (Lelliottia_amnigena_S31_bc31__testmultiplegenomes.RAST.CDS.5753 or Lelliottia_amnigena_S31_bc31__testmultiplegenomes.RAST.CDS.5754)

131. thiosulfate transport via ABC system, EC 3.6.3.25, 7.3.2.d
   H2O [cytosol_0] + ATP [cytosol_0] + H2S2O3 [extracellular_0] => ADP [cytosol_0] + Phosphate [cytosol_0] + H+ [cytosol_0] + H2S2O3 [cytosol_0]
   Genes: Lelliottia_amnigena_S31_bc31__testmultiplegenomes.RAST.CDS.6824 or (Lelliottia_amnigena_S31_bc31__testmultiplegenomes.RAST.CDS.6820 or Lelliottia_amnigena_S31_bc31__testmultiplegenomes.RAST.CDS.6818 or Lelliottia_amnigena_S31_bc31__testmultiplegenomes.RAST.CDS.6819)

132. maltohexaose transport via ABC system (periplasm)
   H2O [cytosol_0] + ATP [cytosol_0] + Maltohexaose [extracellular_0] => ADP [cytosol_0] + Phosphate [cytosol_0] + H+ [cytosol_0] + Maltohexaose [cytosol_0]
   Genes: (Lelliottia_amnigena_S31_bc31__testmultiplegenomes.RAST.CDS.1705 or Lelliottia_amnigena_S31_bc31__testmultiplegenomes.RAST.CDS.1704) or (Lelliottia_amnigena_S31_bc31__testmultiplegenomes.RAST.CDS.1706 or Lelliottia_amnigena_S31_bc31__testmultiplegenomes.RAST.CDS.1707)

133. TYRt6, EC 2.A.3.1.-
   H+ [extracellular_0] + L-Tyrosine [extracellular_0] <=> H+ [cytosol_0] + L-Tyrosine [cytosol_0]
   Genes: (Lelliottia_amnigena_S31_bc31__testmultiplegenomes.RAST.CDS.939 or Lelliottia_amnigena_S31_bc31__testmultiplegenomes.RAST.CDS.938) or Lelliottia_amnigena_S31_bc31__testmultiplegenomes.RAST.CDS.7683

134. potassium transport out via proton antiport, EC 2.A.37.-.-
   H+ [extracellular_0] + K+ [cytosol_0] => H+ [cytosol_0] + K+ [extracellular_0]
   Genes: Lelliottia_amnigena_S31_bc31__testmultiplegenomes.RAST.CDS.2852 or (Lelliottia_amnigena_S31_bc31__testmultiplegenomes.RAST.CDS.1067 or Lelliottia_amnigena_S31_bc31__testmultiplegenomes.RAST.CDS.1066)

135. ABC type manganese permease complex, EC 3.6.3.35, 3.A.1.15.-, 7.2.2.c
   H2O [cytosol_0] + ATP [cytosol_0] + Mn2+ [extracellular_0] => ADP [cytosol_0] + Phosphate [cytosol_0] + Mn2+ [cytosol_0] + H+ [cytosol_0]
   Genes: Lelliottia_amnigena_S31_bc31__testmultiplegenomes.RAST.CDS.243 and Lelliottia_amnigena_S31_bc31__testmultiplegenomes.RAST.CDS.245 and Lelliottia_amnigena_S31_bc31__testmultiplegenomes.RAST.CDS.244 and Lelliottia_amnigena_S31_bc31__testmultiplegenomes.RAST.CDS.246

136. Vitamin ABC transport
   H2O [cytosol_0] + ATP [cytosol_0] + Vitamin B12 [extracellular_0] => ADP [cytosol_0] + Phosphate [cytosol_0] + H+ [cytosol_0] + Vitamin B12 [cytosol_0]
   Genes: (Lelliottia_amnigena_S31_bc31__testmultiplegenomes.RAST.CDS.871 or Lelliottia_amnigena_S31_bc31__testmultiplegenomes.RAST.CDS.873 or Lelliottia_amnigena_S31_bc31__testmultiplegenomes.RAST.CDS.872) or (Lelliottia_amnigena_S31_bc31__testmultiplegenomes.RAST.CDS.4092 or Lelliottia_amnigena_S31_bc31__testmultiplegenomes.RAST.CDS.4093 or Lelliottia_amnigena_S31_bc31__testmultiplegenomes.RAST.CDS.4094) or Lelliottia_amnigena_S31_bc31__testmultiplegenomes.RAST.CDS.4058

137. methanesulfonate transport via ABC system
   H2O [cytosol_0] + ATP [cytosol_0] + methanesulfonate [extracellular_0] => ADP [cytosol_0] + Phosphate [cytosol_0] + H+ [cytosol_0] + methanesulfonate [cytosol_0]
   Genes: Lelliottia_amnigena_S31_bc31__testmultiplegenomes.RAST.CDS.5750 or (Lelliottia_amnigena_S31_bc31__testmultiplegenomes.RAST.CDS.5753 or Lelliottia_amnigena_S31_bc31__testmultiplegenomes.RAST.CDS.5754)

138. Uracil permease, EC 2.A.40.-.-
   H+ [extracellular_0] + Uracil [extracellular_0] <=> H+ [cytosol_0] + Uracil [cytosol_0]
   Genes: (Lelliottia_amnigena_S31_bc31__testmultiplegenomes.RAST.CDS.5655 or Lelliottia_amnigena_S31_bc31__testmultiplegenomes.RAST.CDS.5654) or (Lelliottia_amnigena_S31_bc31__testmultiplegenomes.RAST.CDS.6758 or Lelliottia_amnigena_S31_bc31__testmultiplegenomes.RAST.CDS.6757) or (Lelliottia_amnigena_S31_bc31__testmultiplegenomes.RAST.CDS.6758 or Lelliottia_amnigena_S31_bc31__testmultiplegenomes.RAST.CDS.6757)

139. ATP phosphohydrolase polar amino acid importing, EC 3.6.3.21, 7.4.2.1
   H2O [cytosol_0] + ATP [cytosol_0] + L-Glutamine [extracellular_0] => ADP [cytosol_0] + Phosphate [cytosol_0] + L-Glutamine [cytosol_0] + H+ [cytosol_0]
   Genes: (Lelliottia_amnigena_S31_bc31__testmultiplegenomes.RAST.CDS.6046 or Lelliottia_amnigena_S31_bc31__testmultiplegenomes.RAST.CDS.6047) or Lelliottia_amnigena_S31_bc31__testmultiplegenomes.RAST.CDS.6044 or Lelliottia_amnigena_S31_bc31__testmultiplegenomes.RAST.CDS.6045

140. L-glutamine reversible transport via proton symport
   L-Glutamine [extracellular_0] + H+ [extracellular_0] <=> L-Glutamine [cytosol_0] + H+ [cytosol_0]
   Genes: unknown gene

141. Octadecanoate transport via proton symport
   H+ [extracellular_0] + ocdca [extracellular_0] <=> H+ [cytosol_0] + ocdca [cytosol_0]
   Genes: Lelliottia_amnigena_S31_bc31__testmultiplegenomes.RAST.CDS.6904 or Lelliottia_amnigena_S31_bc31__testmultiplegenomes.RAST.CDS.4976 or Lelliottia_amnigena_S31_bc31__testmultiplegenomes.RAST.CDS.6905 or Lelliottia_amnigena_S31_bc31__testmultiplegenomes.RAST.CDS.4978

142. Methanol diffusion
   Methanol [extracellular_0] <=> Methanol [cytosol_0]
   Genes: unknown gene

143. Potassium uptake, EC 1.A.1.-.-
   K+ [cytosol_0] => K+ [extracellular_0]
   Genes: Lelliottia_amnigena_S31_bc31__testmultiplegenomes.RAST.CDS.6049 or Lelliottia_amnigena_S31_bc31__testmultiplegenomes.RAST.CDS.6048 or Lelliottia_amnigena_S31_bc31__testmultiplegenomes.RAST.CDS.6050

144. thymine transport in/out via proton symport
   H+ [extracellular_0] + Thymine [extracellular_0] <=> H+ [cytosol_0] + Thymine [cytosol_0]
   Genes: Lelliottia_amnigena_S31_bc31__testmultiplegenomes.RAST.CDS.5654 or Lelliottia_amnigena_S31_bc31__testmultiplegenomes.RAST.CDS.5655

145. Lactose transport via proton symport (periplasm)
   H+ [extracellular_0] + LACT [extracellular_0] <=> H+ [cytosol_0] + LACT [cytosol_0]
   Genes: Lelliottia_amnigena_S31_bc31__testmultiplegenomes.RAST.CDS.2315 or Lelliottia_amnigena_S31_bc31__testmultiplegenomes.RAST.CDS.2316 or Lelliottia_amnigena_S31_bc31__testmultiplegenomes.RAST.CDS.2317

146. L-rhamnose transport via proton symport
   H+ [extracellular_0] + L-Rhamnose [extracellular_0] <=> H+ [cytosol_0] + L-Rhamnose [cytosol_0]
   Genes: Lelliottia_amnigena_S31_bc31__testmultiplegenomes.RAST.CDS.2339

147. thiamine transport via ABC system, EC 7.6.2.p
   H2O [cytosol_0] + ATP [cytosol_0] + Thiamin [extracellular_0] => ADP [cytosol_0] + Phosphate [cytosol_0] + H+ [cytosol_0] + Thiamin [cytosol_0]
   Genes: (Lelliottia_amnigena_S31_bc31__testmultiplegenomes.RAST.CDS.1013 or Lelliottia_amnigena_S31_bc31__testmultiplegenomes.RAST.CDS.1012) and Lelliottia_amnigena_S31_bc31__testmultiplegenomes.RAST.CDS.1011 and (Lelliottia_amnigena_S31_bc31__testmultiplegenomes.RAST.CDS.1016 or Lelliottia_amnigena_S31_bc31__testmultiplegenomes.RAST.CDS.1015 or Lelliottia_amnigena_S31_bc31__testmultiplegenomes.RAST.CDS.1014)

148. Thiamine transporter
   Thiamin [extracellular_0] + H+ [extracellular_0] <=> Thiamin [cytosol_0] + H+ [cytosol_0]
   Genes: unknown gene

149. PHEt6, EC 2.A.3.1.-
   L-Phenylalanine [extracellular_0] + H+ [extracellular_0] <=> L-Phenylalanine [cytosol_0] + H+ [cytosol_0]
   Genes: (Lelliottia_amnigena_S31_bc31__testmultiplegenomes.RAST.CDS.323 or Lelliottia_amnigena_S31_bc31__testmultiplegenomes.RAST.CDS.321 or Lelliottia_amnigena_S31_bc31__testmultiplegenomes.RAST.CDS.322) and (Lelliottia_amnigena_S31_bc31__testmultiplegenomes.RAST.CDS.939 or Lelliottia_amnigena_S31_bc31__testmultiplegenomes.RAST.CDS.938)

150. Maltose permease MAL31, EC 2.A.56.-.-
   H+ [extracellular_0] + L-Malate [extracellular_0] <=> H+ [cytosol_0] + L-Malate [cytosol_0]
   Genes: (Lelliottia_amnigena_S31_bc31__testmultiplegenomes.RAST.CDS.7701 or Lelliottia_amnigena_S31_bc31__testmultiplegenomes.RAST.CDS.7702 or Lelliottia_amnigena_S31_bc31__testmultiplegenomes.RAST.CDS.7700 or Lelliottia_amnigena_S31_bc31__testmultiplegenomes.RAST.CDS.7699) or (Lelliottia_amnigena_S31_bc31__testmultiplegenomes.RAST.CDS.1577 or Lelliottia_amnigena_S31_bc31__testmultiplegenomes.RAST.CDS.1576 or Lelliottia_amnigena_S31_bc31__testmultiplegenomes.RAST.CDS.1578)

151. Fucose 1-phosphate transport via phosphate antiport
   2 Phosphate [cytosol_0] + L-Fucose 1-phosphate [extracellular_0] <=> 2 Phosphate [extracellular_0] + L-Fucose 1-phosphate [cytosol_0]
   Genes: Lelliottia_amnigena_S31_bc31__testmultiplegenomes.RAST.CDS.2100

152. shikimate transport in via proton symport (periplasm)
   H+ [extracellular_0] + Shikimate [extracellular_0] <=> H+ [cytosol_0] + Shikimate [cytosol_0]
   Genes: Lelliottia_amnigena_S31_bc31__testmultiplegenomes.RAST.CDS.7439 or Lelliottia_amnigena_S31_bc31__testmultiplegenomes.RAST.CDS.7440 or Lelliottia_amnigena_S31_bc31__testmultiplegenomes.RAST.CDS.7441

153. adenine transport in via proton symport
   H+ [extracellular_0] + Adenine [extracellular_0] <=> H+ [cytosol_0] + Adenine [cytosol_0]
   Genes: (Lelliottia_amnigena_S31_bc31__testmultiplegenomes.RAST.CDS.2173 or Lelliottia_amnigena_S31_bc31__testmultiplegenomes.RAST.CDS.2174) or Lelliottia_amnigena_S31_bc31__testmultiplegenomes.RAST.CDS.3471

154. L-cystine transport via ABC system, EC 3.A.1.3.-
   H2O [cytosol_0] + ATP [cytosol_0] + L-Cystine [extracellular_0] <=> ADP [cytosol_0] + Phosphate [cytosol_0] + H+ [cytosol_0] + L-Cystine [cytosol_0]
   Genes: Lelliottia_amnigena_S31_bc31__testmultiplegenomes.RAST.CDS.7658 or Lelliottia_amnigena_S31_bc31__testmultiplegenomes.RAST.CDS.7654 or Lelliottia_amnigena_S31_bc31__testmultiplegenomes.RAST.CDS.7659

155. Reduced glutathione via ABC system (periplasm), EC 7.4.2.i
   H2O [cytosol_0] + ATP [cytosol_0] + GSH [extracellular_0] => ADP [cytosol_0] + Phosphate [cytosol_0] + GSH [cytosol_0] + H+ [cytosol_0]
   Genes: (Lelliottia_amnigena_S31_bc31__testmultiplegenomes.RAST.CDS.5988 or Lelliottia_amnigena_S31_bc31__testmultiplegenomes.RAST.CDS.5986 or Lelliottia_amnigena_S31_bc31__testmultiplegenomes.RAST.CDS.5987) or (Lelliottia_amnigena_S31_bc31__testmultiplegenomes.RAST.CDS.5985 or Lelliottia_amnigena_S31_bc31__testmultiplegenomes.RAST.CDS.5984) or (Lelliottia_amnigena_S31_bc31__testmultiplegenomes.RAST.CDS.5994 or Lelliottia_amnigena_S31_bc31__testmultiplegenomes.RAST.CDS.5993 or Lelliottia_amnigena_S31_bc31__testmultiplegenomes.RAST.CDS.5995 or Lelliottia_amnigena_S31_bc31__testmultiplegenomes.RAST.CDS.5996) or (Lelliottia_amnigena_S31_bc31__testmultiplegenomes.RAST.CDS.5990 or Lelliottia_amnigena_S31_bc31__testmultiplegenomes.RAST.CDS.5992 or Lelliottia_amnigena_S31_bc31__testmultiplegenomes.RAST.CDS.5989 or Lelliottia_amnigena_S31_bc31__testmultiplegenomes.RAST.CDS.5991)

156. Adenosylcobalamin transport via ABC system (periplasm), EC 3.6.3.33
   H2O [cytosol_0] + ATP [cytosol_0] + Calomide [extracellular_0] => ADP [cytosol_0] + Phosphate [cytosol_0] + H+ [cytosol_0] + Calomide [cytosol_0]
   Genes: (Lelliottia_amnigena_S31_bc31__testmultiplegenomes.RAST.CDS.4092 or Lelliottia_amnigena_S31_bc31__testmultiplegenomes.RAST.CDS.4094 or Lelliottia_amnigena_S31_bc31__testmultiplegenomes.RAST.CDS.4093) or (Lelliottia_amnigena_S31_bc31__testmultiplegenomes.RAST.CDS.872 or Lelliottia_amnigena_S31_bc31__testmultiplegenomes.RAST.CDS.871 or Lelliottia_amnigena_S31_bc31__testmultiplegenomes.RAST.CDS.873) or Lelliottia_amnigena_S31_bc31__testmultiplegenomes.RAST.CDS.4058

157. D-alanyl-D-alanine (DalaDala) transport via ABC system (periplasm), EC 3.6.3.23
   H2O [cytosol_0] + ATP [cytosol_0] + Ala-Ala [extracellular_0] => ADP [cytosol_0] + Phosphate [cytosol_0] + H+ [cytosol_0] + Ala-Ala [cytosol_0]
   Genes: (Lelliottia_amnigena_S31_bc31__testmultiplegenomes.RAST.CDS.1797 or Lelliottia_amnigena_S31_bc31__testmultiplegenomes.RAST.CDS.1798) or (Lelliottia_amnigena_S31_bc31__testmultiplegenomes.RAST.CDS.1795 or Lelliottia_amnigena_S31_bc31__testmultiplegenomes.RAST.CDS.1794) or (Lelliottia_amnigena_S31_bc31__testmultiplegenomes.RAST.CDS.1803 or Lelliottia_amnigena_S31_bc31__testmultiplegenomes.RAST.CDS.1802 or Lelliottia_amnigena_S31_bc31__testmultiplegenomes.RAST.CDS.1801) or (Lelliottia_amnigena_S31_bc31__testmultiplegenomes.RAST.CDS.1799 or Lelliottia_amnigena_S31_bc31__testmultiplegenomes.RAST.CDS.1800) or Lelliottia_amnigena_S31_bc31__testmultiplegenomes.RAST.CDS.1796

158. Chlorideproton antiport
   H+ [extracellular_0] + 2 Cl- [cytosol_0] => H+ [cytosol_0] + 2 Cl- [extracellular_0]
   Genes: Lelliottia_amnigena_S31_bc31__testmultiplegenomes.RAST.CDS.877 or Lelliottia_amnigena_S31_bc31__testmultiplegenomes.RAST.CDS.876

159. Transport of 4 hydroxybenzoate
   H+ [extracellular_0] + 4-Hydroxybenzoate [cytosol_0] <=> H+ [cytosol_0] + 4-Hydroxybenzoate [extracellular_0]
   Genes: Lelliottia_amnigena_S31_bc31__testmultiplegenomes.RAST.CDS.2979 or (Lelliottia_amnigena_S31_bc31__testmultiplegenomes.RAST.CDS.2980 or Lelliottia_amnigena_S31_bc31__testmultiplegenomes.RAST.CDS.2981)

160. enterochelin transport (secretion)
   H+ [extracellular_0] + Enterobactin [cytosol_0] <=> H+ [cytosol_0] + Enterobactin [extracellular_0]
   Genes: Lelliottia_amnigena_S31_bc31__testmultiplegenomes.RAST.CDS.229

161. riboflavin transport in via proton symport
   Riboflavin [extracellular_0] + H+ [extracellular_0] <=> Riboflavin [cytosol_0] + H+ [cytosol_0]
   Genes: unknown gene

162. Pyridoxal transport
   Pyridoxal [extracellular_0] <=> Pyridoxal [cytosol_0]
   Genes: unknown gene

163. folate transport via proton simport
   H+ [extracellular_0] + Folate [extracellular_0] <=> Folate [cytosol_0] + H+ [cytosol_0]
   Genes: unknown gene

164. Biotin uptake
   H+ [extracellular_0] + BIOT [extracellular_0] <=> BIOT [cytosol_0] + H+ [cytosol_0]
   Genes: unknown gene

165. L-cysteine reversible transport via proton symport
   L-Cysteine [extracellular_0] + H+ [extracellular_0] <=> H+ [cytosol_0] + L-Cysteine [cytosol_0]
   Genes: unknown gene

166. S adenosylmethionine permease SAM3
   H+ [extracellular_0] + S-Adenosyl-L-methionine [extracellular_0] <=> H+ [cytosol_0] + S-Adenosyl-L-methionine [cytosol_0]
   Genes: unknown gene

167. Nicotinate transport Plasma membrane
   Niacin [extracellular_0] <=> Niacin [cytosol_0]
   Genes: unknown gene

168. Heme transport via ABC system
   ATP [cytosol_0] + H2O [cytosol_0] + Heme [extracellular_0] <=> Phosphate [cytosol_0] + Heme [cytosol_0] + H+ [cytosol_0] + ADP [cytosol_0]
   Genes: unknown gene

169. Copper transporting ATPase, EC 3.6.3.-, 3.6.3.4, 3.A.3.-.-
   H2O [cytosol_0] + ATP [cytosol_0] + Cu2+ [cytosol_0] => ADP [cytosol_0] + Phosphate [cytosol_0] + Cu2+ [extracellular_0] + H+ [cytosol_0]
   Genes: Lelliottia_amnigena_S31_bc31__testmultiplegenomes.RAST.CDS.445 or Lelliottia_amnigena_S31_bc31__testmultiplegenomes.RAST.CDS.2682 or Lelliottia_amnigena_S31_bc31__testmultiplegenomes.RAST.CDS.5500 or Lelliottia_amnigena_S31_bc31__testmultiplegenomes.RAST.CDS.444 or Lelliottia_amnigena_S31_bc31__testmultiplegenomes.RAST.CDS.2683 or Lelliottia_amnigena_S31_bc31__testmultiplegenomes.RAST.CDS.448 or Lelliottia_amnigena_S31_bc31__testmultiplegenomes.RAST.CDS.446 or Lelliottia_amnigena_S31_bc31__testmultiplegenomes.RAST.CDS.439 or Lelliottia_amnigena_S31_bc31__testmultiplegenomes.RAST.CDS.5504 or Lelliottia_amnigena_S31_bc31__testmultiplegenomes.RAST.CDS.440 or Lelliottia_amnigena_S31_bc31__testmultiplegenomes.RAST.CDS.5496 or Lelliottia_amnigena_S31_bc31__testmultiplegenomes.RAST.CDS.438 or Lelliottia_amnigena_S31_bc31__testmultiplegenomes.RAST.CDS.441 or Lelliottia_amnigena_S31_bc31__testmultiplegenomes.RAST.CDS.5501 or Lelliottia_amnigena_S31_bc31__testmultiplegenomes.RAST.CDS.5502 or Lelliottia_amnigena_S31_bc31__testmultiplegenomes.RAST.CDS.2684 or Lelliottia_amnigena_S31_bc31__testmultiplegenomes.RAST.CDS.5498 or Lelliottia_amnigena_S31_bc31__testmultiplegenomes.RAST.CDS.437 or Lelliottia_amnigena_S31_bc31__testmultiplegenomes.RAST.CDS.5499 or Lelliottia_amnigena_S31_bc31__testmultiplegenomes.RAST.CDS.447

170. Copper transport via ABC system
   H2O [cytosol_0] + ATP [cytosol_0] + Cu2+ [extracellular_0] => ADP [cytosol_0] + Phosphate [cytosol_0] + Cu2+ [cytosol_0] + H+ [cytosol_0]
   Genes: Lelliottia_amnigena_S31_bc31__testmultiplegenomes.RAST.CDS.5500 or Lelliottia_amnigena_S31_bc31__testmultiplegenomes.RAST.CDS.445 or Lelliottia_amnigena_S31_bc31__testmultiplegenomes.RAST.CDS.2682 or Lelliottia_amnigena_S31_bc31__testmultiplegenomes.RAST.CDS.2683 or Lelliottia_amnigena_S31_bc31__testmultiplegenomes.RAST.CDS.444 or Lelliottia_amnigena_S31_bc31__testmultiplegenomes.RAST.CDS.446 or Lelliottia_amnigena_S31_bc31__testmultiplegenomes.RAST.CDS.448 or Lelliottia_amnigena_S31_bc31__testmultiplegenomes.RAST.CDS.438 or Lelliottia_amnigena_S31_bc31__testmultiplegenomes.RAST.CDS.440 or Lelliottia_amnigena_S31_bc31__testmultiplegenomes.RAST.CDS.5496 or Lelliottia_amnigena_S31_bc31__testmultiplegenomes.RAST.CDS.439 or Lelliottia_amnigena_S31_bc31__testmultiplegenomes.RAST.CDS.5504 or Lelliottia_amnigena_S31_bc31__testmultiplegenomes.RAST.CDS.5501 or Lelliottia_amnigena_S31_bc31__testmultiplegenomes.RAST.CDS.5502 or Lelliottia_amnigena_S31_bc31__testmultiplegenomes.RAST.CDS.441 or Lelliottia_amnigena_S31_bc31__testmultiplegenomes.RAST.CDS.2684 or Lelliottia_amnigena_S31_bc31__testmultiplegenomes.RAST.CDS.5498 or Lelliottia_amnigena_S31_bc31__testmultiplegenomes.RAST.CDS.447 or Lelliottia_amnigena_S31_bc31__testmultiplegenomes.RAST.CDS.5499 or Lelliottia_amnigena_S31_bc31__testmultiplegenomes.RAST.CDS.437

171. Transport of succinate extracellular, EC 2.A.56.-.-
   Succinate [extracellular_0] + H+ [extracellular_0] <=> Succinate [cytosol_0] + H+ [cytosol_0]
   Genes: (Lelliottia_amnigena_S31_bc31__testmultiplegenomes.RAST.CDS.2597 or Lelliottia_amnigena_S31_bc31__testmultiplegenomes.RAST.CDS.2598) or Lelliottia_amnigena_S31_bc31__testmultiplegenomes.RAST.CDS.1114 or (Lelliottia_amnigena_S31_bc31__testmultiplegenomes.RAST.CDS.173 or Lelliottia_amnigena_S31_bc31__testmultiplegenomes.RAST.CDS.172 or Lelliottia_amnigena_S31_bc31__testmultiplegenomes.RAST.CDS.174) or (Lelliottia_amnigena_S31_bc31__testmultiplegenomes.RAST.CDS.7701 or Lelliottia_amnigena_S31_bc31__testmultiplegenomes.RAST.CDS.7702 or Lelliottia_amnigena_S31_bc31__testmultiplegenomes.RAST.CDS.7700 or Lelliottia_amnigena_S31_bc31__testmultiplegenomes.RAST.CDS.7699) or (Lelliottia_amnigena_S31_bc31__testmultiplegenomes.RAST.CDS.2679 or Lelliottia_amnigena_S31_bc31__testmultiplegenomes.RAST.CDS.2678) or (Lelliottia_amnigena_S31_bc31__testmultiplegenomes.RAST.CDS.1578 or Lelliottia_amnigena_S31_bc31__testmultiplegenomes.RAST.CDS.1576 or Lelliottia_amnigena_S31_bc31__testmultiplegenomes.RAST.CDS.1577)

172. Citrate transport via succinate antiport (periplasm)
   Succinate [cytosol_0] + Citrate [extracellular_0] <=> Succinate [extracellular_0] + Citrate [cytosol_0]
   Genes: Lelliottia_amnigena_S31_bc31__testmultiplegenomes.RAST.CDS.7575 or Lelliottia_amnigena_S31_bc31__testmultiplegenomes.RAST.CDS.7576

173. Succintate transport via proton symport (3 H)
   Succinate [extracellular_0] + 3 H+ [extracellular_0] => Succinate [cytosol_0] + 3 H+ [cytosol_0]
   Genes: (Lelliottia_amnigena_S31_bc31__testmultiplegenomes.RAST.CDS.7700 or Lelliottia_amnigena_S31_bc31__testmultiplegenomes.RAST.CDS.7699 or Lelliottia_amnigena_S31_bc31__testmultiplegenomes.RAST.CDS.7701 or Lelliottia_amnigena_S31_bc31__testmultiplegenomes.RAST.CDS.7702) or (Lelliottia_amnigena_S31_bc31__testmultiplegenomes.RAST.CDS.1576 or Lelliottia_amnigena_S31_bc31__testmultiplegenomes.RAST.CDS.1578 or Lelliottia_amnigena_S31_bc31__testmultiplegenomes.RAST.CDS.1577)

174. Na plus Proline L symporter
   L-Proline [extracellular_0] + Na+ [extracellular_0] <=> L-Proline [cytosol_0] + Na+ [cytosol_0]
   Genes: Lelliottia_amnigena_S31_bc31__testmultiplegenomes.RAST.CDS.5633 or Lelliottia_amnigena_S31_bc31__testmultiplegenomes.RAST.CDS.5634 or Lelliottia_amnigena_S31_bc31__testmultiplegenomes.RAST.CDS.5635

175. L-proline transport via diffusion (extracellular to periplasm)
   L-Proline [cytosol_0] => L-Proline [extracellular_0]
   Genes: Lelliottia_amnigena_S31_bc31__testmultiplegenomes.RAST.CDS.1122 or Lelliottia_amnigena_S31_bc31__testmultiplegenomes.RAST.CDS.1601 or Lelliottia_amnigena_S31_bc31__testmultiplegenomes.RAST.CDS.1599 or Lelliottia_amnigena_S31_bc31__testmultiplegenomes.RAST.CDS.1123 or Lelliottia_amnigena_S31_bc31__testmultiplegenomes.RAST.CDS.1600

176. nonpolar amino acid transporting ATPase, EC 3.6.3.22
   H2O [cytosol_0] + ATP [cytosol_0] + L-Proline [extracellular_0] => ADP [cytosol_0] + Phosphate [cytosol_0] + H+ [cytosol_0] + L-Proline [cytosol_0]
   Genes: (Lelliottia_amnigena_S31_bc31__testmultiplegenomes.RAST.CDS.6347 or Lelliottia_amnigena_S31_bc31__testmultiplegenomes.RAST.CDS.6386 or Lelliottia_amnigena_S31_bc31__testmultiplegenomes.RAST.CDS.6385 or Lelliottia_amnigena_S31_bc31__testmultiplegenomes.RAST.CDS.6387) or Lelliottia_amnigena_S31_bc31__testmultiplegenomes.RAST.CDS.6383 or (Lelliottia_amnigena_S31_bc31__testmultiplegenomes.RAST.CDS.6349 or Lelliottia_amnigena_S31_bc31__testmultiplegenomes.RAST.CDS.6348) or (Lelliottia_amnigena_S31_bc31__testmultiplegenomes.RAST.CDS.6377 or Lelliottia_amnigena_S31_bc31__testmultiplegenomes.RAST.CDS.6378 or Lelliottia_amnigena_S31_bc31__testmultiplegenomes.RAST.CDS.6351 or Lelliottia_amnigena_S31_bc31__testmultiplegenomes.RAST.CDS.6350 or Lelliottia_amnigena_S31_bc31__testmultiplegenomes.RAST.CDS.6379 or Lelliottia_amnigena_S31_bc31__testmultiplegenomes.RAST.CDS.6352)

177. L-proline transport in via proton symport
   H+ [cytosol_0] + L-Proline [cytosol_0] => H+ [extracellular_0] + L-Proline [extracellular_0]
   Genes: (Lelliottia_amnigena_S31_bc31__testmultiplegenomes.RAST.CDS.1123 or Lelliottia_amnigena_S31_bc31__testmultiplegenomes.RAST.CDS.1600 or Lelliottia_amnigena_S31_bc31__testmultiplegenomes.RAST.CDS.1601 or Lelliottia_amnigena_S31_bc31__testmultiplegenomes.RAST.CDS.1122 or Lelliottia_amnigena_S31_bc31__testmultiplegenomes.RAST.CDS.1599) or Lelliottia_amnigena_S31_bc31__testmultiplegenomes.RAST.CDS.648

178. Na plus glutamate symport
   L-Glutamate [extracellular_0] + Na+ [extracellular_0] <=> L-Glutamate [cytosol_0] + Na+ [cytosol_0]
   Genes: Lelliottia_amnigena_S31_bc31__testmultiplegenomes.RAST.CDS.2632

179. GLUt2
   L-Glutamate [cytosol_0] + H+ [cytosol_0] => L-Glutamate [extracellular_0] + H+ [extracellular_0]
   Genes: Lelliottia_amnigena_S31_bc31__testmultiplegenomes.RAST.CDS.1653 or Lelliottia_amnigena_S31_bc31__testmultiplegenomes.RAST.CDS.1653

180. ATP phosphohydrolase polar amino acid importing, EC 3.6.3.21
   H2O [cytosol_0] + ATP [cytosol_0] + L-Glutamate [extracellular_0] => ADP [cytosol_0] + Phosphate [cytosol_0] + L-Glutamate [cytosol_0] + H+ [cytosol_0]
   Genes: (Lelliottia_amnigena_S31_bc31__testmultiplegenomes.RAST.CDS.124 or Lelliottia_amnigena_S31_bc31__testmultiplegenomes.RAST.CDS.125) or Lelliottia_amnigena_S31_bc31__testmultiplegenomes.RAST.CDS.122 or Lelliottia_amnigena_S31_bc31__testmultiplegenomes.RAST.CDS.123 or (Lelliottia_amnigena_S31_bc31__testmultiplegenomes.RAST.CDS.119 or Lelliottia_amnigena_S31_bc31__testmultiplegenomes.RAST.CDS.120 or Lelliottia_amnigena_S31_bc31__testmultiplegenomes.RAST.CDS.118 or Lelliottia_amnigena_S31_bc31__testmultiplegenomes.RAST.CDS.121)

181. nonpolar amino acid transporting ATPase, EC 3.6.3.22
   H2O [cytosol_0] + ATP [cytosol_0] + L-Leucine [extracellular_0] => ADP [cytosol_0] + Phosphate [cytosol_0] + H+ [cytosol_0] + L-Leucine [cytosol_0]
   Genes: (Lelliottia_amnigena_S31_bc31__testmultiplegenomes.RAST.CDS.2706 or Lelliottia_amnigena_S31_bc31__testmultiplegenomes.RAST.CDS.2705) or Lelliottia_amnigena_S31_bc31__testmultiplegenomes.RAST.CDS.2707 or Lelliottia_amnigena_S31_bc31__testmultiplegenomes.RAST.CDS.2698 or (Lelliottia_amnigena_S31_bc31__testmultiplegenomes.RAST.CDS.4933 or Lelliottia_amnigena_S31_bc31__testmultiplegenomes.RAST.CDS.4949 or Lelliottia_amnigena_S31_bc31__testmultiplegenomes.RAST.CDS.4950) or (Lelliottia_amnigena_S31_bc31__testmultiplegenomes.RAST.CDS.2702 or Lelliottia_amnigena_S31_bc31__testmultiplegenomes.RAST.CDS.2703) or Lelliottia_amnigena_S31_bc31__testmultiplegenomes.RAST.CDS.2704 or Lelliottia_amnigena_S31_bc31__testmultiplegenomes.RAST.CDS.2708

182. L-leucine transport in via proton antiport (vacuolar)
   H+ [extracellular_0] + L-Leucine [cytosol_0] <=> H+ [cytosol_0] + L-Leucine [extracellular_0]
   Genes: Lelliottia_amnigena_S31_bc31__testmultiplegenomes.RAST.CDS.1568

183. Branched chain amino acid:H+ symporter (Leucine)
   H+ [extracellular_0] + L-Leucine [extracellular_0] => H+ [cytosol_0] + L-Leucine [cytosol_0]
   Genes: unknown gene

184. nonpolar amino acid transporting ATPase, EC 3.6.3.22
   H2O [cytosol_0] + ATP [cytosol_0] + L-Methionine [extracellular_0] => ADP [cytosol_0] + Phosphate [cytosol_0] + L-Methionine [cytosol_0] + H+ [cytosol_0]
   Genes: ((Lelliottia_amnigena_S31_bc31__testmultiplegenomes.RAST.CDS.807 or Lelliottia_amnigena_S31_bc31__testmultiplegenomes.RAST.CDS.409 or Lelliottia_amnigena_S31_bc31__testmultiplegenomes.RAST.CDS.3959 or Lelliottia_amnigena_S31_bc31__testmultiplegenomes.RAST.CDS.3960 or Lelliottia_amnigena_S31_bc31__testmultiplegenomes.RAST.CDS.408) and (Lelliottia_amnigena_S31_bc31__testmultiplegenomes.RAST.CDS.3956 or Lelliottia_amnigena_S31_bc31__testmultiplegenomes.RAST.CDS.808 or Lelliottia_amnigena_S31_bc31__testmultiplegenomes.RAST.CDS.3957 or Lelliottia_amnigena_S31_bc31__testmultiplegenomes.RAST.CDS.3958 or Lelliottia_amnigena_S31_bc31__testmultiplegenomes.RAST.CDS.413 or Lelliottia_amnigena_S31_bc31__testmultiplegenomes.RAST.CDS.412)) or (Lelliottia_amnigena_S31_bc31__testmultiplegenomes.RAST.CDS.411 or Lelliottia_amnigena_S31_bc31__testmultiplegenomes.RAST.CDS.410 or Lelliottia_amnigena_S31_bc31__testmultiplegenomes.RAST.CDS.3961 or Lelliottia_amnigena_S31_bc31__testmultiplegenomes.RAST.CDS.805 or Lelliottia_amnigena_S31_bc31__testmultiplegenomes.RAST.CDS.806 or Lelliottia_amnigena_S31_bc31__testmultiplegenomes.RAST.CDS.3962)

185. L-methionine transport out via proton antiport
   L-Methionine [cytosol_0] + H+ [extracellular_0] <=> L-Methionine [extracellular_0] + H+ [cytosol_0]
   Genes: Lelliottia_amnigena_S31_bc31__testmultiplegenomes.RAST.CDS.1568

186. L-methionine reversible transport via proton symport
   H+ [extracellular_0] + L-Methionine [extracellular_0] => L-Methionine [cytosol_0] + H+ [cytosol_0]
   Genes: unknown gene

187. spermidine transport via ABC system, EC 3.6.3.31
   H2O [cytosol_0] + ATP [cytosol_0] + Spermidine [extracellular_0] => ADP [cytosol_0] + Phosphate [cytosol_0] + H+ [cytosol_0] + Spermidine [cytosol_0]
   Genes: (Lelliottia_amnigena_S31_bc31__testmultiplegenomes.RAST.CDS.5928 and (Lelliottia_amnigena_S31_bc31__testmultiplegenomes.RAST.CDS.5929 or Lelliottia_amnigena_S31_bc31__testmultiplegenomes.RAST.CDS.5930 or Lelliottia_amnigena_S31_bc31__testmultiplegenomes.RAST.CDS.5931) and Lelliottia_amnigena_S31_bc31__testmultiplegenomes.RAST.CDS.4685 and (Lelliottia_amnigena_S31_bc31__testmultiplegenomes.RAST.CDS.5934 or Lelliottia_amnigena_S31_bc31__testmultiplegenomes.RAST.CDS.5932 or Lelliottia_amnigena_S31_bc31__testmultiplegenomes.RAST.CDS.5935 or Lelliottia_amnigena_S31_bc31__testmultiplegenomes.RAST.CDS.5933)) or Lelliottia_amnigena_S31_bc31__testmultiplegenomes.RAST.CDS.4305 or Lelliottia_amnigena_S31_bc31__testmultiplegenomes.RAST.CDS.4306 or (Lelliottia_amnigena_S31_bc31__testmultiplegenomes.RAST.CDS.4301 or Lelliottia_amnigena_S31_bc31__testmultiplegenomes.RAST.CDS.4300 or Lelliottia_amnigena_S31_bc31__testmultiplegenomes.RAST.CDS.4302) or (Lelliottia_amnigena_S31_bc31__testmultiplegenomes.RAST.CDS.4304 or Lelliottia_amnigena_S31_bc31__testmultiplegenomes.RAST.CDS.4303)

188. spermidine transport in via proton antiport
   H+ [extracellular_0] + Spermidine [cytosol_0] <=> H+ [cytosol_0] + Spermidine [extracellular_0]
   Genes: Lelliottia_amnigena_S31_bc31__testmultiplegenomes.RAST.CDS.5227 or Lelliottia_amnigena_S31_bc31__testmultiplegenomes.RAST.CDS.5226

189. Pantothenate sodium symporter (periplasm)
   PAN [extracellular_0] + Na+ [extracellular_0] <=> PAN [cytosol_0] + Na+ [cytosol_0]
   Genes: Lelliottia_amnigena_S31_bc31__testmultiplegenomes.RAST.CDS.2951 or Lelliottia_amnigena_S31_bc31__testmultiplegenomes.RAST.CDS.2952

190. Pantothenate reversible transport via proton symport
   H+ [cytosol_0] + PAN [cytosol_0] => PAN [extracellular_0] + H+ [extracellular_0]
   Genes: unknown gene

191. ATP phosphohydrolase polar amino acid importing, EC 3.6.3.21
   H2O [cytosol_0] + ATP [cytosol_0] + L-Lysine [extracellular_0] => ADP [cytosol_0] + Phosphate [cytosol_0] + L-Lysine [cytosol_0] + H+ [cytosol_0]
   Genes: (Lelliottia_amnigena_S31_bc31__testmultiplegenomes.RAST.CDS.6951 or Lelliottia_amnigena_S31_bc31__testmultiplegenomes.RAST.CDS.6952) or (Lelliottia_amnigena_S31_bc31__testmultiplegenomes.RAST.CDS.6955 or Lelliottia_amnigena_S31_bc31__testmultiplegenomes.RAST.CDS.6954) or Lelliottia_amnigena_S31_bc31__testmultiplegenomes.RAST.CDS.6953 or (Lelliottia_amnigena_S31_bc31__testmultiplegenomes.RAST.CDS.6958 or Lelliottia_amnigena_S31_bc31__testmultiplegenomes.RAST.CDS.6957 or Lelliottia_amnigena_S31_bc31__testmultiplegenomes.RAST.CDS.6959) or Lelliottia_amnigena_S31_bc31__testmultiplegenomes.RAST.CDS.6956

192. L-lysine transport in via proton symport (periplasm)
   L-Lysine [extracellular_0] + H+ [extracellular_0] <=> L-Lysine [cytosol_0] + H+ [cytosol_0]
   Genes: Lelliottia_amnigena_S31_bc31__testmultiplegenomes.RAST.CDS.7146 or Lelliottia_amnigena_S31_bc31__testmultiplegenomes.RAST.CDS.7147 or Lelliottia_amnigena_S31_bc31__testmultiplegenomes.RAST.CDS.7148

193. L lysine transport out via proton antiport reversible
   L-Lysine [cytosol_0] + H+ [extracellular_0] => L-Lysine [extracellular_0] + H+ [cytosol_0]
   Genes: Lelliottia_amnigena_S31_bc31__testmultiplegenomes.RAST.CDS.1585 or Lelliottia_amnigena_S31_bc31__testmultiplegenomes.RAST.CDS.1584

194. Mg2 plus importing ATPase, EC 3.6.3.2, 7.2.2.m
   H2O [cytosol_0] + ATP [cytosol_0] + Mg [extracellular_0] => ADP [cytosol_0] + Phosphate [cytosol_0] + H+ [cytosol_0] + Mg [cytosol_0]
   Genes: unknown gene

195. magnesium transport in/out via permease (no H+), EC 1.A.35.-.-
   Mg [cytosol_0] <=> Mg [extracellular_0]
   Genes: Lelliottia_amnigena_S31_bc31__testmultiplegenomes.RAST.CDS.2500

196. Cobalt-ABC transport
   H2O [cytosol_0] + ATP [cytosol_0] + Co2+ [extracellular_0] => ADP [cytosol_0] + Phosphate [cytosol_0] + H+ [cytosol_0] + Co2+ [cytosol_0]
   Genes: Lelliottia_amnigena_S31_bc31__testmultiplegenomes.RAST.CDS.3732 or Lelliottia_amnigena_S31_bc31__testmultiplegenomes.RAST.CDS.3731 or (Lelliottia_amnigena_S31_bc31__testmultiplegenomes.RAST.CDS.3733 or Lelliottia_amnigena_S31_bc31__testmultiplegenomes.RAST.CDS.3734)

197. cobalt (Co+2) transport via diffusion (extracellular to periplasm)
   Co2+ [cytosol_0] <=> Co2+ [extracellular_0]
   Genes: Lelliottia_amnigena_S31_bc31__testmultiplegenomes.RAST.CDS.2500

198. nonpolar amino acid transporting ATPase, EC 3.6.3.22
   H2O [cytosol_0] + ATP [cytosol_0] + L-Isoleucine [extracellular_0] => ADP [cytosol_0] + Phosphate [cytosol_0] + H+ [cytosol_0] + L-Isoleucine [cytosol_0]
   Genes: (Lelliottia_amnigena_S31_bc31__testmultiplegenomes.RAST.CDS.2706 or Lelliottia_amnigena_S31_bc31__testmultiplegenomes.RAST.CDS.2705) or Lelliottia_amnigena_S31_bc31__testmultiplegenomes.RAST.CDS.2707 or Lelliottia_amnigena_S31_bc31__testmultiplegenomes.RAST.CDS.2698 or Lelliottia_amnigena_S31_bc31__testmultiplegenomes.RAST.CDS.2704 or (Lelliottia_amnigena_S31_bc31__testmultiplegenomes.RAST.CDS.4950 or Lelliottia_amnigena_S31_bc31__testmultiplegenomes.RAST.CDS.4933 or Lelliottia_amnigena_S31_bc31__testmultiplegenomes.RAST.CDS.4949) or Lelliottia_amnigena_S31_bc31__testmultiplegenomes.RAST.CDS.2708

199. L-isoleucine transport in via proton antiport (vacuolar)
   H+ [extracellular_0] + L-Isoleucine [cytosol_0] <=> H+ [cytosol_0] + L-Isoleucine [extracellular_0]
   Genes: Lelliottia_amnigena_S31_bc31__testmultiplegenomes.RAST.CDS.1568

200. Branched chain amino acid:H+ symporter (Isoleucine)
   H+ [extracellular_0] + L-Isoleucine [extracellular_0] => H+ [cytosol_0] + L-Isoleucine [cytosol_0]
   Genes: unknown gene

201. nonpolar amino acid transporting ATPase, EC 3.6.3.22
   H2O [cytosol_0] + ATP [cytosol_0] + L-Valine [extracellular_0] => ADP [cytosol_0] + Phosphate [cytosol_0] + H+ [cytosol_0] + L-Valine [cytosol_0]
   Genes: (Lelliottia_amnigena_S31_bc31__testmultiplegenomes.RAST.CDS.2705 or Lelliottia_amnigena_S31_bc31__testmultiplegenomes.RAST.CDS.2706) or Lelliottia_amnigena_S31_bc31__testmultiplegenomes.RAST.CDS.2707 or Lelliottia_amnigena_S31_bc31__testmultiplegenomes.RAST.CDS.2698 or Lelliottia_amnigena_S31_bc31__testmultiplegenomes.RAST.CDS.2704 or (Lelliottia_amnigena_S31_bc31__testmultiplegenomes.RAST.CDS.4950 or Lelliottia_amnigena_S31_bc31__testmultiplegenomes.RAST.CDS.4949 or Lelliottia_amnigena_S31_bc31__testmultiplegenomes.RAST.CDS.4933) or Lelliottia_amnigena_S31_bc31__testmultiplegenomes.RAST.CDS.2708

202. L-valine:proton antiport
   H+ [extracellular_0] + L-Valine [cytosol_0] <=> H+ [cytosol_0] + L-Valine [extracellular_0]
   Genes: Lelliottia_amnigena_S31_bc31__testmultiplegenomes.RAST.CDS.1568